Pyrimidine salvage in Desulfosediminicola ganghwensis IMCC35004

Genome GCF_005116675.2 (Thermodesulfobacteriota); 5 of 11 orthologous groups present.

- SsnA, Cytosine deaminase (COG0402; EC 3.5.4.1): FCL45_RS07810 (WP_136797307.1, 420 aa), FCL45_RS09815 (WP_136796256.1, 427 aa), FCL45_RS12895 (WP_136797872.1, 437 aa), FCL45_RS24020 (WP_136795211.1, 430 aa)
  cytosine + H2O + H(+) = uracil + NH4(+)
- Upp, Uracil phosphoribosyltransferase (COG0035; EC 2.4.2.9): FCL45_RS04580 (WP_136799165.1, 208 aa)
  UMP + diphosphate = 5-phospho-alpha-D-ribose 1-diphosphate + uracil
- PyrR, Uracil phosphoribosyltransferase (COG2065; EC 2.4.2.9): FCL45_RS16610 (WP_267313994.1, 181 aa)
  UMP + diphosphate = 5-phospho-alpha-D-ribose 1-diphosphate + uracil
- NrdA, Ribonucleotide reductase alpha subunit (COG0209; EC 1.17.4.1): FCL45_RS20095 (WP_136797947.1, 723 aa)
  a 2'-deoxyribonucleoside 5'-diphosphate + [thioredoxin]-disulfide + H2O = a ribonucleoside 5'-diphosphate + [thioredoxin]-dithiol
- Udp, Uridine phosphorylase (COG2820; EC 2.4.2.3): FCL45_RS23815 (WP_136795171.1, 238 aa)
  uridine + phosphate = alpha-D-ribose 1-phosphate + uracil
Not found in this genome: Cdd (COG0295), Udk (COG0572), DeoA (COG0213), NrdB (COG0208), Tdk (COG1435), URH1 (COG1957)
